Pyridoxal phosphate biosynthesis in Geomonas paludis RG22

Genome GCF_023221575.1 (Thermodesulfobacteriota); 4 of 8 orthologous groups present.

- PdxB, 4-phosphoerythronate dehydrogenase (COG1052; EC 1.1.1.290): M1B72_RS08135 (WP_248647170.1, 320 aa), M1B72_RS20345 (WP_183344886.1, 315 aa)
  4-phospho-D-erythronate + NAD(+) = (R)-3-hydroxy-2-oxo-4-phosphooxybutanoate + NADH + H(+)
- dxs, Deoxyxylulose-5-phosphate synthase (COG1154; EC 2.2.1.7): M1B72_RS06000 (WP_183348951.1, 645 aa), M1B72_RS17025 (WP_183349576.1, 635 aa)
  D-glyceraldehyde 3-phosphate + pyruvate + H(+) = 1-deoxy-D-xylulose 5-phosphate + CO2
- pdxA, 4-hydroxy-L-threonine phosphate dehydrogenase PdxA (COG1995; EC 1.1.1.262): M1B72_RS20965 (WP_183346014.1, 341 aa)
  4-(phosphooxy)-L-threonine + NAD(+) = 3-amino-2-oxopropyl phosphate + CO2 + NADH
- pdxJ, Pyridoxine 5'-phosphate synthase PdxJ (COG0854; EC 2.6.99.2): M1B72_RS13265 (WP_183347430.1, 239 aa)
  3-amino-2-oxopropyl phosphate + 1-deoxy-D-xylulose 5-phosphate = pyridoxine 5'-phosphate + phosphate + 2 H2O + H(+)
Not found in this genome: pdxK (COG2240), pdxH (COG0259), SNZ1 (COG0214), SNZ2 (COG0311)
